Organism: Sorghum bicolor
Source: MapMan bin assignment (PLAZA 5.0)

Shuttling factor (4):
- LOC8054829 (uncharacterized LOC8054829)
- LOC110430980 (ubiquitin receptor RAD23d-like)
- LOC8079399 (ubiquitin receptor RAD23b)
- LOC110432948 (probable ubiquitin receptor RAD23)

Shuttling factor (1):
- LOC8082906 (DNA damage-inducible protein 1)

Shuttling factor (2):
LOC8058802, LOC8061431

MapMan bin: Protein homeostasis > ubiquitin-proteasome system > membrane-associated protein degradation > ER-associated protein degradation (ERAD) > delivery to proteasome
Identifier: 19.2.4.2.4
Parent bin: Protein homeostasis > ubiquitin-proteasome system > membrane-associated protein degradation > ER-associated protein degradation (ERAD)
Child terms with annotated genes: Protein homeostasis > ubiquitin-proteasome system > membrane-associated protein degradation > ER-associated protein degradation (ERAD) > delivery to proteasome > ubiquitin shuttling factor (RAD23) (4); Protein homeostasis > ubiquitin-proteasome system > membrane-associated protein degradation > ER-associated protein degradation (ERAD) > delivery to proteasome > ubiquitin shuttling factor (DDI1) (1); Protein homeostasis > ubiquitin-proteasome system > membrane-associated protein degradation > ER-associated protein degradation (ERAD) > delivery to proteasome > ubiquitin shuttling factor (DSK2) (2)
